Pathway: Fatty acid elongation - Wolffia australiana
KEGG pathway wau00062
Organism: Wolffia australiana (Eukaryotes > Plants > Monocots > Alismatales)
Derived from the reference map by orthology, which does not show that the pathway is active here.
Only part of this genome's gene assignments is listed here.
Class: Metabolism > Lipid metabolism

[Reactions]
Palmitoyl-CoA => Hexadecanoic acid. Palmitoyl-CoA + H2O <=> CoA + Hexadecanoic acid (R01274, EC 3.1.2.22). Catalysed by palmitoyl-protein thioesterase: LOC144704914 (144704914).
Very-long-chain trans-2,3-dehydroacyl-CoA => Long-chain acyl-CoA. Very-long-chain acyl-CoA + NADP+ <=> Very-long-chain trans-2,3-dehydroacyl-CoA + NADPH + H+ (R10828, EC 1.3.1.93). Catalysed by very-long-chain enoyl-CoA reductase: CER10 (144706427).
